Membrane Lipid Metabolism in Oceanospirillum beijerinckii DSM 7166
Subsystem of EMBL GEMs Oceanospirillum beijerinckii DSM 7166, a genome-scale metabolic model of Oceanospirillum beijerinckii DSM 7166. It holds 49 reactions and 34 genes.
The model file names no subsystems; reactions are grouped by the subsystem or pathway that their identifiers have in BiGG, VMH, KEGG or MetaCyc, so a group may be only a fragment of its pathway.

1. Acyl-CoA dehydrogenase (butanoyl-CoA) (ACOAD1f), EC 1.3.99.3
   Butanoyl-CoA + Flavin adenine dinucleotide oxidized ⇌ Crotonoyl-CoA + Flavin adenine dinucleotide reduced  (cytosol)
   Genes: WP_028299033.1 or WP_028300831.1 or WP_028301505.1 or WP_028302655.1 or WP_028302665.1

2. 3-hydroxyacyl-CoA dehydratase (3-hydroxybutanoyl-CoA) (ECOAH1), EC 4.2.1.55
   (S)-3-Hydroxybutanoyl-CoA ⇌ Crotonoyl-CoA + H2O  (cytosol)
   Genes: WP_028300793.1 or WP_028300979.1 or WP_028301705.1 or WP_028301729.1 or WP_028302436.1 or WP_051227689.1

3. Acyl-CoA dehydrogenase (hexanoyl-CoA) (ACOAD2f), EC 1.3.99.3
   Flavin adenine dinucleotide oxidized + Hexanoyl-CoA (n-C6:0CoA) ⇌ Flavin adenine dinucleotide reduced + Trans-Hex-2-enoyl-CoA  (cytosol)
   Genes: WP_028299033.1 or WP_028300831.1 or WP_028301505.1 or WP_028302655.1 or WP_028302665.1

4. 3-hydroxyacyl-CoA dehydratase (3-hydroxyhexanoyl-CoA) (ECOAH2), EC 4.2.1.74
   (S)-3-Hydroxyhexanoyl-CoA ⇌ H2O + Trans-Hex-2-enoyl-CoA  (cytosol)
   Genes: WP_028300793.1 or WP_028300979.1 or WP_028301705.1 or WP_028301729.1 or WP_028302436.1 or WP_051227689.1

5. Acyl-CoA dehydrogenase (octanoyl-CoA) (ACOAD3f), EC 1.3.99.3
   Flavin adenine dinucleotide oxidized + Octanoyl-CoA (n-C8:0CoA) ⇌ Flavin adenine dinucleotide reduced + Trans-Oct-2-enoyl-CoA  (cytosol)
   Genes: WP_028299033.1 or WP_028300831.1 or WP_028301505.1 or WP_028302655.1 or WP_028302665.1

6. 3-hydroxyacyl-CoA dehydratase (3-hydroxyoctanoyl-CoA) (ECOAH3), EC 4.2.1.74
   (S)-3-Hydroxyoctanoyl-CoA ⇌ H2O + Trans-Oct-2-enoyl-CoA  (cytosol)
   Genes: WP_028300793.1 or WP_028300979.1 or WP_028301705.1 or WP_028301729.1 or WP_028302436.1 or WP_051227689.1

7. Acyl-CoA dehydrogenase (dodecanoyl-CoA) (ACOAD5f), EC 1.3.99.3
   Dodecanoyl-CoA (n-C12:0CoA) + Flavin adenine dinucleotide oxidized → Trans-Dodec-2-enoyl-CoA + Flavin adenine dinucleotide reduced  (cytosol)
   Genes: WP_028299033.1 or WP_028300831.1 or WP_028301505.1 or WP_028302655.1 or WP_028302665.1

8. 3-hydroxyacyl-CoA dehydratase (3-hydroxydodecanoyl-CoA) (ECOAH5), EC 4.2.1.74
   (S)-3-Hydroxydodecanoyl-CoA ⇌ Trans-Dodec-2-enoyl-CoA + H2O  (cytosol)
   Genes: WP_028300793.1 or WP_028300979.1 or WP_028301705.1 or WP_028301729.1 or WP_028302436.1 or WP_051227689.1

9. Acyl-CoA dehydrogenase (tetradecanoyl-CoA) (ACOAD6f), EC 1.3.99.3
   Flavin adenine dinucleotide oxidized + Tetradecanoyl-CoA (n-C14:0CoA) ⇌ Flavin adenine dinucleotide reduced + Trans-Tetradec-2-enoyl-CoA  (cytosol)
   Genes: WP_028299033.1 or WP_028300831.1 or WP_028301505.1 or WP_028302655.1 or WP_028302665.1

10. 3-cis-2-trans-enoyl-CoA isomerase (CTECOAI6), EC 5.3.3.8
   Tetradecenoyl-CoA (n-C14:1CoA) ⇌ Trans-Tetradec-2-enoyl-CoA  (cytosol)
   Genes: WP_028300793.1 or WP_028301705.1 or WP_028301729.1 or WP_051227689.1 or WP_051228144.1

11. 3-hydroxyacyl-CoA dehydratase (3-hydroxytetradecanoyl-CoA) (ECOAH6), EC 4.2.1.74
   (S)-3-Hydroxytetradecanoyl-CoA ⇌ H2O + Trans-Tetradec-2-enoyl-CoA  (cytosol)
   Genes: WP_028300793.1 or WP_028300979.1 or WP_028301705.1 or WP_028301729.1 or WP_028302436.1 or WP_051227689.1

12. Acyl-CoA dehydrogenase (octadecanoyl-CoA) (ACOAD8f)
   Flavin adenine dinucleotide oxidized + Stearoyl-CoA (n-C18:0CoA) ⇌ Flavin adenine dinucleotide reduced + Trans-Octadec-2-enoyl-CoA  (cytosol)
   Genes: WP_028299033.1 or WP_028300831.1 or WP_028301505.1 or WP_028302655.1 or WP_028302665.1

13. 3-cis-2-trans-enoyl-CoA isomerase (CTECOAI8), EC 5.3.3.8
   Octadecenoyl-CoA (n-C18:1CoA) ⇌ Trans-Octadec-2-enoyl-CoA  (cytosol)
   Genes: WP_028300793.1 or WP_028301705.1 or WP_028301729.1 or WP_051227689.1 or WP_051228144.1

14. 3-hydroxyacyl-CoA dehydratase (3-hydroxyoctadecanoyl-CoA) (ECOAH8), EC 4.2.1.134
   (S)-3-Hydroxyoctadecanoyl-CoA ⇌ H2O + Trans-Octadec-2-enoyl-CoA  (cytosol)
   Genes: WP_028300793.1 or WP_028301705.1 or WP_028301729.1 or WP_051227689.1

15. 3-cis-2-trans-enoyl-CoA isomerase (CTECOAI7), EC 5.3.3.8
   Hexadecenoyl-CoA (n-C16:1CoA) ⇌ Trans-Hexadec-2-enoyl-CoA  (cytosol)
   Genes: WP_028300793.1 or WP_028301705.1 or WP_028301729.1 or WP_051227689.1 or WP_051228144.1

16. Acyl-CoA dehydrogenase (hexadecanoyl-CoA) (ACOAD7f), EC 1.3.99.3
   Flavin adenine dinucleotide oxidized + Palmitoyl-CoA (n-C16:0CoA) ⇌ Flavin adenine dinucleotide reduced + Trans-Hexadec-2-enoyl-CoA  (cytosol)
   Genes: WP_028299033.1 or WP_028300831.1 or WP_028301505.1 or WP_028302655.1 or WP_028302665.1

17. 3-hydroxyacyl-CoA dehydratase (3-hydroxyhexadecanoyl-CoA) (ECOAH7), EC 4.2.1.74
   (S)-3-Hydroxyhexadecanoyl-CoA ⇌ H2O + Trans-Hexadec-2-enoyl-CoA  (cytosol)
   Genes: WP_028300793.1 or WP_028300979.1 or WP_028301705.1 or WP_028301729.1 or WP_028302436.1 or WP_051227689.1

18. 3-hydroxyacyl-CoA dehydrogenase (acetoacetyl-CoA) (HACD1i), EC 1.1.1.35
   (S)-3-Hydroxybutanoyl-CoA + Nicotinamide adenine dinucleotide → Acetoacetyl-CoA + H+ + Nicotinamide adenine dinucleotide - reduced  (cytosol)
   Genes: WP_028300830.1 or WP_028302436.1 or WP_051228144.1

19. Acetyl-CoA C-acetyltransferase (ACACT1r), EC 2.3.1.9
   2 Acetyl-CoA ⇌ Acetoacetyl-CoA + Coenzyme A  (cytosol)
   Genes: WP_028299606.1 or WP_028300972.1 or WP_028301892.1 or WP_028302076.1 or WP_028302435.1 or WP_028302648.1 or WP_036565423.1

20. 3-ketoacyl-CoA thiolase (KAT1), EC 2.3.1.9
   Acetoacetyl-CoA + Coenzyme A → 2 Acetyl-CoA  (cytosol)
   Genes: WP_028301492.1 or WP_028302435.1

21. Acetyl-CoA C-acyltransferase (butanoyl-CoA) (r) (ACACT2r), EC 2.3.1.9
   Acetyl-CoA + Butanoyl-CoA ⇌ 3-Oxohexanoyl-CoA + Coenzyme A  (cytosol)
   Genes: WP_028302435.1 or WP_036565423.1

22. 3-hydroxyacyl-CoA dehydrogenase (3-oxohexanoyl-CoA) (HACD2), EC 1.1.1.35
   3-Oxohexanoyl-CoA + H+ + Nicotinamide adenine dinucleotide - reduced ⇌ (S)-3-Hydroxyhexanoyl-CoA + Nicotinamide adenine dinucleotide  (cytosol)
   Genes: WP_084624247.1

23. 3-hydroxyacyl-CoA dehydrogenase (3-oxohexanoyl-CoA) (HACD2i), EC 1.1.1.35
   (S)-3-Hydroxyhexanoyl-CoA + Nicotinamide adenine dinucleotide → 3-Oxohexanoyl-CoA + H+ + Nicotinamide adenine dinucleotide - reduced  (cytosol)
   Genes: WP_028300830.1 or WP_028302436.1 or WP_051228144.1

24. Acetyl-CoA C-acyltransferase (hexanoyl-CoA) (r) (ACACT3r), EC 2.3.1.9
   Acetyl-CoA + Hexanoyl-CoA (n-C6:0CoA) ⇌ 3-Oxooctanoyl-CoA + Coenzyme A  (cytosol)
   Genes: WP_028302435.1 or WP_036565423.1

25. 3-hydroxyacyl-CoA dehydrogenase (3-oxooctanoyl-CoA) (HACD3), EC 1.1.1.35
   3-Oxooctanoyl-CoA + H+ + Nicotinamide adenine dinucleotide - reduced ⇌ (S)-3-Hydroxyoctanoyl-CoA + Nicotinamide adenine dinucleotide  (cytosol)
   Genes: WP_084624247.1

26. 3-hydroxyacyl-CoA dehydrogenase (3-oxooctanoyl-CoA) (HACD3i), EC 1.1.1.35
   (S)-3-Hydroxyoctanoyl-CoA + Nicotinamide adenine dinucleotide → 3-Oxooctanoyl-CoA + H+ + Nicotinamide adenine dinucleotide - reduced  (cytosol)
   Genes: WP_028300830.1 or WP_028302436.1 or WP_051228144.1

27. Acetyl-CoA C-acyltransferase (octanoyl-CoA) (r) (ACACT4r), EC 2.3.1.9
   Acetyl-CoA + Octanoyl-CoA (n-C8:0CoA) ⇌ 3-Oxodecanoyl-CoA + Coenzyme A  (cytosol)
   Genes: WP_028302435.1 or WP_036565423.1

28. 3-hydroxyacyl-CoA dehydrogenase (3-oxodecanoyl-CoA) (HACD4), EC 1.1.1.35
   3-Oxodecanoyl-CoA + H+ + Nicotinamide adenine dinucleotide - reduced ⇌ (S)-3-Hydroxydecanoyl-CoA + Nicotinamide adenine dinucleotide  (cytosol)
   Genes: WP_084624247.1

29. 3-hydroxyacyl-CoA dehydratase (3-hydroxydecanoyl-CoA) (ECOAH4), EC 4.2.1.74
   (S)-3-Hydroxydecanoyl-CoA ⇌ Trans-Dec-2-enoyl-CoA + H2O  (cytosol)
   Genes: WP_028300793.1 or WP_028300979.1 or WP_028301705.1 or WP_028301729.1 or WP_028302436.1 or WP_051227689.1

30. Acyl-CoA dehydrogenase (decanoyl-CoA) (ACOAD4f), EC 1.3.99.3
   Decanoyl-CoA (n-C10:0CoA) + Flavin adenine dinucleotide oxidized ⇌ Trans-Dec-2-enoyl-CoA + Flavin adenine dinucleotide reduced  (cytosol)
   Genes: WP_028299033.1 or WP_028300831.1 or WP_028301505.1 or WP_028302655.1 or WP_028302665.1

31. 3-hydroxyacyl-CoA dehydrogenase (3-oxodecanoyl-CoA) (HACD4i), EC 1.1.1.35
   (S)-3-Hydroxydecanoyl-CoA + Nicotinamide adenine dinucleotide → 3-Oxodecanoyl-CoA + H+ + Nicotinamide adenine dinucleotide - reduced  (cytosol)
   Genes: WP_028300830.1 or WP_028302436.1 or WP_051228144.1

32. Acetyl-CoA C-acyltransferase (dodecanoyl-CoA) (r) (ACACT6r), EC 2.3.1.9
   Acetyl-CoA + Dodecanoyl-CoA (n-C12:0CoA) ⇌ 3-Oxotetradecanoyl-CoA + Coenzyme A  (cytosol)
   Genes: WP_028302435.1 or WP_036565423.1

33. 3-hydroxyacyl-CoA dehydrogenase (3-oxotetradecanoyl-CoA) (HACD6), EC 1.1.1.35
   3-Oxotetradecanoyl-CoA + H+ + Nicotinamide adenine dinucleotide - reduced ⇌ (S)-3-Hydroxytetradecanoyl-CoA + Nicotinamide adenine dinucleotide  (cytosol)
   Genes: WP_084624247.1

34. 3-hydroxyacyl-CoA dehydrogenase (3-oxotetradecanoyl-CoA) (HACD6i), EC 1.1.1.35
   (S)-3-Hydroxytetradecanoyl-CoA + Nicotinamide adenine dinucleotide → 3-Oxotetradecanoyl-CoA + H+ + Nicotinamide adenine dinucleotide - reduced  (cytosol)
   Genes: WP_028300830.1 or WP_028302436.1 or WP_051228144.1

35. Acetyl-CoA C-acyltransferase (tetradecanoyl-CoA) (r) (ACACT7r), EC 2.3.1.9
   Acetyl-CoA + Tetradecanoyl-CoA (n-C14:0CoA) ⇌ 3-Oxohexadecanoyl-CoA + Coenzyme A  (cytosol)
   Genes: WP_028302435.1 or WP_036565423.1

36. 3-hydroxyacyl-CoA dehydrogenase (3-oxohexadecanoyl-CoA) (HACD7), EC 1.1.1.35
   3-Oxohexadecanoyl-CoA + H+ + Nicotinamide adenine dinucleotide - reduced ⇌ (S)-3-Hydroxyhexadecanoyl-CoA + Nicotinamide adenine dinucleotide  (cytosol)
   Genes: WP_084624247.1

37. 3-hydroxyacyl-CoA dehydrogenase (3-oxohexadecanoyl-CoA) (HACD7i), EC 1.1.1.35
   (S)-3-Hydroxyhexadecanoyl-CoA + Nicotinamide adenine dinucleotide → 3-Oxohexadecanoyl-CoA + H+ + Nicotinamide adenine dinucleotide - reduced  (cytosol)
   Genes: WP_028300830.1 or WP_028302436.1 or WP_051228144.1

38. Acetyl-CoA acyltransferase (hexadecanoyl-CoA), (r) (ACACT8r)
   3-Oxooctadecanoyl-CoA + Coenzyme A ⇌ Acetyl-CoA + Palmitoyl-CoA (n-C16:0CoA)  (cytosol)
   Genes: WP_028302435.1 or WP_036565423.1

39. Acetyl-CoA carboxylase (ACCOAC), EC 6.4.1.2
   Acetyl-CoA + ATP + Bicarbonate → ADP + H+ + Malonyl-CoA + Phosphate  (cytosol)
   Genes: WP_028299205.1 and WP_028299757.1 and WP_028299758.1 and WP_028300386.1

40. Malonyl-CoA-ACP transacylase (MCOATA), EC 2.3.1.86
   Acyl carrier protein + Malonyl-CoA ⇌ Coenzyme A + Malonyl-[acyl-carrier protein]  (cytosol)
   Genes: WP_028301170.1 or (WP_028301170.1 and WP_028301172.1)

41. Beta-ketoacyl-ACP synthase (KAS14), EC 2.3.1.86
   Acetyl-ACP + H+ + Malonyl-[acyl-carrier protein] → Acyl carrier protein + Acetoacetyl-ACP + CO2  (cytosol)
   Genes: WP_028300731.1 or WP_028301173.1 or WP_028301890.1 or WP_028302300.1 or WP_036565982.1

42. Acetyl-CoA ACP transacylase (ACOATA), EC 2.3.1.86
   Acyl carrier protein + Acetyl-CoA ⇌ Acetyl-ACP + Coenzyme A  (cytosol)
   Genes: WP_028300731.1 or WP_028301890.1 or WP_028302300.1 or WP_036565982.1 or (WP_028301172.1 and WP_028302300.1)

43. Beta-ketoacyl-ACP synthase (2) (KAS15), EC 2.3.1.180
   Acetyl-CoA + H+ + Malonyl-[acyl-carrier protein] → Acetoacetyl-ACP + CO2 + Coenzyme A  (cytosol)
   Genes: WP_028301890.1 or WP_028302300.1

44. 3-hydroxy-myristoyl-ACP synthesis (KAS16)
   Dodecanoyl-ACP (n-C12:0ACP) + 2 H+ + Malonyl-[acyl-carrier protein] + Nicotinamide adenine dinucleotide phosphate - reduced → (R)-3-Hydroxytetradecanoyl-[acyl-carrier protein] + Acyl carrier protein + CO2 + Nicotinamide adenine dinucleotide phosphate  (cytosol)
   Genes: WP_028301171.1 and WP_028301173.1

45. Malonyl-ACP decarboxylase (MACPD), EC 4.1.1.87
   H+ + Malonyl-[acyl-carrier protein] → Acetyl-ACP + CO2  (cytosol)
   Genes: WP_028300731.1 or WP_028301890.1 or WP_028302300.1

46. 3-hydroxyacyl-CoA dehydrogenase (3-oxooctadecanoyl-CoA) (HACD8i), EC 1.1.1.35
   (S)-3-Hydroxyoctadecanoyl-CoA + Nicotinamide adenine dinucleotide → 3-Oxooctadecanoyl-CoA + H+ + Nicotinamide adenine dinucleotide - reduced  (cytosol)
   Genes: WP_051228144.1

47. Acetyl-CoA C-acyltransferase (decanoyl-CoA) (r) (ACACT5r), EC 2.3.1.9
   3-Oxododecanoyl-CoA + Coenzyme A → Acetyl-CoA + Decanoyl-CoA (n-C10:0CoA)  (cytosol)
   Genes: WP_028302435.1 or WP_036565423.1

48. 3-hydroxyacyl-CoA dehydrogenase (3-oxododecanoyl-CoA) (HACD5), EC 1.1.1.35
   3-Oxododecanoyl-CoA + H+ + Nicotinamide adenine dinucleotide - reduced ⇌ (S)-3-Hydroxydodecanoyl-CoA + Nicotinamide adenine dinucleotide  (cytosol)
   Genes: WP_084624247.1

49. 3-hydroxyacyl-CoA dehydrogenase (3-oxododecanoyl-CoA) (HACD5i), EC 1.1.1.35
   (S)-3-Hydroxydodecanoyl-CoA + Nicotinamide adenine dinucleotide → 3-Oxododecanoyl-CoA + H+ + Nicotinamide adenine dinucleotide - reduced  (cytosol)
   Genes: WP_028300830.1 or WP_028302436.1 or WP_051228144.1